Organism: Asparagus officinalis
Source: MapMan bin assignment (PLAZA 5.0)

Genes assigned to this bin (1):
- evm.TU.AsparagusV1_01.1519.V1.1

MapMan bin: Carbohydrate metabolism > nucleotide sugar biosynthesis > nucleotide rhamnose biosynthesis > UDP-L-rhamnose synthase (RHM)
Identifier: 3.13.6.1
Parent bin: Carbohydrate metabolism > nucleotide sugar biosynthesis > nucleotide rhamnose biosynthesis
